Organism: Herbidospora galbida. Proteins placed by automatic annotation (unreviewed entries).

Sub-pathway: FAD from FMN
Step 1 of 1: FAD synthase (EC 2.7.7.2); riboflavin kinase (EC 2.7.1.26). Genes: FDA94_33725 (A0A4U3LYB0)
  FMN + ATP + H(+) = FAD + diphosphate [RHEA:17237]
  riboflavin + ATP = FMN + ADP + H(+) [RHEA:14357]

Pathway: FAD biosynthesis (cofactor biosynthesis) in Herbidospora galbida.
